Glycolysis in Pediculus humanus corporis

Class: Carbohydrate degradation. Proteins placed by automatic annotation (unreviewed entries).

Sub-pathway: D-glyceraldehyde 3-phosphate and glycerone phosphate from D-glucose
Step 1 of 4: hexokinase (EC 2.7.1.1); glucokinase (EC 2.7.1.2). Genes: 8234598 (E0VSX4), 8239890 (E0W4D5)
  D-glucose + ATP = D-glucose 6-phosphate + ADP + H(+) [RHEA:17825]
  a D-hexose + ATP = a D-hexose 6-phosphate + ADP + H(+) [RHEA:22740]
  D-fructose + ATP = D-fructose 6-phosphate + ADP + H(+) [RHEA:16125]
Step 1 of 4: hexokinase (EC 2.7.1.1); glucokinase (EC 2.7.1.2); mannokinase (EC 2.7.1.7). Genes: 8234467 (E0VSJ4)
  D-glucose + ATP = D-glucose 6-phosphate + ADP + H(+) [RHEA:17825]
  a D-hexose + ATP = a D-hexose 6-phosphate + ADP + H(+) [RHEA:22740]
  D-fructose + ATP = D-fructose 6-phosphate + ADP + H(+) [RHEA:16125]
  D-mannose + ATP = D-mannose 6-phosphate + ADP + H(+) [RHEA:11028]
Step 2 of 4: glucose-6-phosphate isomerase (EC 5.3.1.9). Genes: 8238675 (E0VII2)
  alpha-D-glucose 6-phosphate = beta-D-fructose 6-phosphate [RHEA:11816]
Step 3 of 4: 6-phosphofructokinase (EC 2.7.1.11). Genes: 8239812 (E0W457)
  beta-D-fructose 6-phosphate + ATP = beta-D-fructose 1,6-bisphosphate + ADP + H(+) [RHEA:16109]
Step 4 of 4: fructose-bisphosphate aldolase (EC 4.1.2.13). Genes: 8237150 (E0W3R5)
  beta-D-fructose 1,6-bisphosphate = D-glyceraldehyde 3-phosphate + dihydroxyacetone phosphate [RHEA:14729]

Sub-pathway: D-glyceraldehyde 3-phosphate from glycerone phosphate
Step 1 of 1: triose-phosphate isomerase (EC 5.3.1.1). Genes: 8230838 (E0VJK8)
  D-glyceraldehyde 3-phosphate = dihydroxyacetone phosphate [RHEA:18585]

Sub-pathway: pyruvate from D-glyceraldehyde 3-phosphate
Step 1 of 5: glyceraldehyde-3-phosphate dehydrogenase (phosphorylating) (EC 1.2.1.12); glyceraldehyde-3-phosphate dehydrogenase (NAD(P)(+)) (phosphorylating) (EC 1.2.1.59). Genes: 8233942 (E0VE33)
  D-glyceraldehyde 3-phosphate + phosphate + NAD(+) = (2R)-3-phospho-glyceroyl phosphate + NADH + H(+) [RHEA:10300]
Step 5 of 5: pyruvate kinase (EC 2.7.1.40). Genes: 8232596 (E0VAL8), 8237269 (E0VQT3), 8231720 (E0VYZ4)
  pyruvate + ATP = phosphoenolpyruvate + ADP + H(+) [RHEA:18157]

Not placed at a step:
Other members. Genes: 8233559 (E0VPY5), 8238691 (E0VVP7)
